Organism: Chenopodium quinoa
Source: MapMan bin assignment (PLAZA 5.0)

NADH dehydrogenase-like (NDH) complex (60):
- LOC110687897 (chaperonin 60 subunit beta 4, chloroplastic-like)
- AUR62022164
- LOC110712835 (photosynthetic NDH subunit of lumenal location 2, chloroplastic-like)
- LOC110711800 (ruBisCO large subunit-binding protein subunit beta, chloroplastic)
- AUR62022174
- LOC110700241 (uncharacterized LOC110700241)
- AUR62022518
- AUR62014099
- AUR62026755
- LOC110705382 (NAD(P)H-quinone oxidoreductase subunit U, chloroplastic-like)
- LOC110725743 (NAD(P)H-quinone oxidoreductase subunit M, chloroplastic-like)
- LOC110729710 (dihydrodipicolinate reductase-like protein CRR1, chloroplastic)
- LOC110681974 (NAD(P)H-quinone oxidoreductase subunit O, chloroplastic-like)
- LOC110730674 (protein CHLORORESPIRATORY REDUCTION 7, chloroplastic-like)
- AUR62021654
- AUR62008437
- LOC110727495 (uncharacterized LOC110727495)
- LOC110710360 (NAD(P)H-quinone oxidoreductase subunit U, chloroplastic-like)
- AUR62019843
- LOC110729844 (ruBisCO large subunit-binding protein subunit beta, chloroplastic-like)
- AUR62028895
- LOC110714294 (NAD(P)H-quinone oxidoreductase subunit T, chloroplastic-like)
- LOC110715011 (ruBisCO large subunit-binding protein subunit beta, chloroplastic)
- AUR62002782
- AUR62032061
- LOC110706683 (NAD(P)H-quinone oxidoreductase subunit N, chloroplastic-like)
- LOC110693140 (photosynthetic NDH subunit of lumenal location 3, chloroplastic-like)
- AUR62006935
- LOC110730940 (ruBisCO large subunit-binding protein subunit alpha-like)
- AUR62030838
- LOC110702678 (chaperonin 60 subunit alpha 2, chloroplastic-like)
- LOC110731686 (NAD(P)H-quinone oxidoreductase subunit T, chloroplastic-like)
- LOC110694434 (NAD(P)H-quinone oxidoreductase subunit L, chloroplastic-like)
- LOC110685930 (NAD(P)H-quinone oxidoreductase subunit M, chloroplastic-like)
- AUR62017875
- LOC110717926 (photosynthetic NDH subunit of lumenal location 4, chloroplastic-like)
- LOC110682177 (photosynthetic NDH subunit of lumenal location 4, chloroplastic-like)
- AUR62018189
- LOC110709735 (NAD(P)H-quinone oxidoreductase subunit N, chloroplastic-like)
- LOC110726810 (ruBisCO large subunit-binding protein subunit beta, chloroplastic-like)
- LOC110711373 (protein CHLORORESPIRATORY REDUCTION 6, chloroplastic-like)
- AUR62004744
- LOC110721038 (uncharacterized LOC110721038)
- LOC110736681 (pentatricopeptide repeat-containing protein At2g35130-like)
- AUR62010844
- AUR62032686
- LOC110699166 (ruBisCO large subunit-binding protein subunit alpha)
- AUR62012486
- AUR62011242
- LOC110706010 (photosynthetic NDH subunit of lumenal location 1, chloroplastic-like)
- AUR62015635
- AUR62037508
- LOC110739969 (photosynthetic NDH subunit of subcomplex B 1, chloroplastic-like)
- AUR62016030
- LOC110729809 (photosynthetic NDH subunit of subcomplex B 3, chloroplastic-like)
- AUR62014709
- LOC110727170 (chaperonin 60 subunit alpha 2, chloroplastic-like)
- AUR62015645
- LOC110725821 (probable NAD(P)H dehydrogenase subunit CRR3, chloroplastic)
- LOC110701350 (pentatricopeptide repeat-containing protein At2g35130-like)

Non-heme diiron quinol oxidase (2):
- AUR62012769
- AUR62021889

MapMan bin: Photosynthesis > photophosphorylation > chlororespiration
Identifier: 1.1.8
Parent bin: Photosynthesis > photophosphorylation
Child terms with annotated genes: Photosynthesis > photophosphorylation > chlororespiration > NADH dehydrogenase-like (NDH) complex (60); Photosynthesis > photophosphorylation > chlororespiration > non-heme diiron quinol oxidase (PTOX) (2)
